One subsystem of EMBL GEMs Geodermatophilus taihuensis DSM 45962, a genome-scale metabolic model of Geodermatophilus taihuensis DSM 45962: 4 reactions and 1 gene.
The model file names no subsystems; reactions are grouped by the subsystem or pathway that their identifiers have in BiGG, VMH, KEGG or MetaCyc, so a group may be only a fragment of its pathway.

1. 3 Hydroxyacyl ACPCoA Transacylase
   (R)-3-Hydroxydecanoyl-[acyl-carrier protein] + CoA <=> Acyl carrier protein + (R)-Hydroxydecanoyl-CoA  (cytosol)

2. 3 Hydroxyacyl ACPCoA Transacylase
   (R)-3-Hydroxydodecanoyl-[acyl-carrier protein] + CoA <=> Acyl carrier protein + (R)-3-Hydroxydodecanoyl-CoA  (cytosol)

3. R  Hydroxyacyl CoANADP oxidoreductase
   3-Oxododecanoyl-CoA + H+ + NADPH <=> NADP+ + (R)-3-Hydroxydodecanoyl-CoA  (cytosol)
   Genes: WP_091553298.1

4. 3R  3 Hydroxyacyl CoANADP oxidoreductase, EC 1.1.1.36
   3-Oxodecanoyl-CoA + H+ + NADPH <=> NADP+ + (R)-Hydroxydecanoyl-CoA  (cytosol)
   Genes: WP_091553298.1

Subsystem: PHAs Metabolism